A KEGG organism pathway
Organism: Candidatus Solibacter usitatus (Prokaryotes > Bacteria > Acidobacteriota > Solibacter)
The steps and any description are KEGG's general ones. This genome's genes are matched to them by orthology.

Reaction sequence 1 (genes listed for only part of it):
(1) GTP => 2,5-Diamino-6-(5-phospho-D-ribosylamino)pyrimidin-4(3H)-one. GTP + 4 H2O <=> Formate + 2,5-Diamino-6-(5-phospho-D-ribosylamino)pyrimidin-4(3H)-one + 2 Orthophosphate (R00425, EC 3.5.4.25). Catalysed by GTP cyclohydrolase II: Acid_2182; 3,4-dihydroxy 2-butanone 4-phosphate synthase / GTP cyclohydrolase II: Acid_1908.
(2) 2,5-Diamino-6-(5-phospho-D-ribosylamino)pyrimidin-4(3H)-one => 5-Amino-6-(5'-phosphoribosylamino)uracil. 2,5-Diamino-6-(5-phospho-D-ribosylamino)pyrimidin-4(3H)-one + H2O <=> 5-Amino-6-(5'-phosphoribosylamino)uracil + Ammonia (R03459, EC 3.5.4.26). Catalysed by diaminohydroxyphosphoribosylaminopyrimidine deaminase / 5-amino-6-(5-phosphoribosylamino)uracil reductase: Acid_4222.
(3) 5-Amino-6-(5'-phosphoribosylamino)uracil => 5-Amino-6-(5'-phospho-D-ribitylamino)uracil. 5-Amino-6-(5'-phospho-D-ribitylamino)uracil + NADP+ <=> 5-Amino-6-(5'-phosphoribosylamino)uracil + NADPH + H+ (R03458, EC 1.1.1.193). Catalysed by diaminohydroxyphosphoribosylaminopyrimidine deaminase / 5-amino-6-(5-phosphoribosylamino)uracil reductase: Acid_4222.
(4) 5-Amino-6-(5'-phospho-D-ribitylamino)uracil => 5-Amino-6-(1-D-ribitylamino)uracil. Reaction R07280. No gene is listed for this step.
(5) New starting compound: D-Ribulose 5-phosphate => L-3,4-Dihydroxybutan-2-one 4-phosphate. D-Ribulose 5-phosphate <=> L-3,4-Dihydroxybutan-2-one 4-phosphate + Formate (R07281, EC 4.1.99.12). Catalysed by 3,4-dihydroxy 2-butanone 4-phosphate synthase / GTP cyclohydrolase II: Acid_1908.
(6) 5-Amino-6-(1-D-ribitylamino)uracil + L-3,4-Dihydroxybutan-2-one 4-phosphate => 6,7-Dimethyl-8-(D-ribityl)lumazine. 5-Amino-6-(1-D-ribitylamino)uracil + L-3,4-Dihydroxybutan-2-one 4-phosphate <=> 6,7-Dimethyl-8-(D-ribityl)lumazine + 2 H2O + Orthophosphate (R04457, EC 2.5.1.78). Catalysed by 6,7-dimethyl-8-ribityllumazine synthase: Acid_6223.
(7) 6,7-Dimethyl-8-(D-ribityl)lumazine => Riboflavin. 2 6,7-Dimethyl-8-(D-ribityl)lumazine <=> Riboflavin + 5-Amino-6-(1-D-ribitylamino)uracil (R00066, EC 2.5.1.9). Catalysed by riboflavin synthase: Acid_4223.
(8) Riboflavin => FMN. ATP + Riboflavin <=> ADP + FMN (R00549, EC 2.7.1.26). Catalysed by riboflavin kinase / FMN adenylyltransferase: Acid_1839.
(9) FMN => FAD. ATP + FMN <=> Diphosphate + FAD (R00161, EC 2.7.7.2). Catalysed by riboflavin kinase / FMN adenylyltransferase: Acid_1839.

Further reactions:
Dimethylallyl phosphate + Reduced FMN => Prenylated FMNH2. Dimethylallyl phosphate + Reduced FMN <=> Prenylated FMNH2 + Orthophosphate (R11225, EC 2.5.1.129). Catalysed by flavin prenyltransferase: Acid_7053.
Dimethylallyl diphosphate => Dimethylallyl phosphate. Dimethylallyl diphosphate + H2O <=> Dimethylallyl phosphate + Orthophosphate (R12896, EC 3.6.1.-). Catalysed by ADP-ribose diphosphatase: Acid_0849.

Compounds on the reference map, across all species:
FAD; GTP; FMN; D-Ribulose 5-phosphate; Dimethylallyl diphosphate; Riboflavin; Ribitol; Reduced riboflavin; 5-Amino-6-(5'-phosphoribosylamino)uracil; 2,5-Diamino-6-(5-phospho-D-ribosylamino)pyrimidin-4(3H)-one; FADH2; Prenol; Lumichrome; Reduced FMN; Dimethylbenzimidazole; 6,7-Dimethyl-8-(D-ribityl)lumazine; 5-Amino-6-(5'-phospho-D-ribitylamino)uracil; 5-Amino-6-(1-D-ribitylamino)uracil; 7-Hydroxy-6-methyl-8-ribityllumazine; L-3,4-Dihydroxybutan-2-one 4-phosphate; 2-Amino-5-formylamino-6-(5-phospho-D-ribosylamino)pyrimidin-4(3H)-one; 2,5-Diamino-6-(5-phospho-D-ribitylamino)pyrimidin-4(3H)-one; Dimethylallyl phosphate; Prenylated FMNH2

Name of this pathway: Riboflavin metabolism - Candidatus Solibacter usitatus
KEGG pathway sus00740
Class: Metabolism > Metabolism of cofactors and vitamins

Related pathways:
Pentose phosphate pathway; Pentose and glucuronate interconversions; Purine metabolism; Porphyrin metabolism; Terpenoid backbone biosynthesis
